One subsystem of EMBL GEMs Halomonas desiderata SP1, a genome-scale metabolic model of Halomonas desiderata SP1: 12 reactions and 13 genes.
The model file names no subsystems; reactions are grouped by the subsystem or pathway that their identifiers have in BiGG, VMH, KEGG or MetaCyc, so a group may be only a fragment of its pathway.

1. Glycolaldehyde dehydrogenase, EC 1.2.1.21
   Glycolaldehyde + H2O + NAD+ → Glycolate + 2 H+ + NADH  (cytosol)
   Genes: WP_086509055.1 or WP_086509699.1

2. 2-amino-4-hydroxy-6-hydroxymethyldihydropteridine diphosphokinase
   ATP + 2 Amino 4 hydroxy 6 hydroxymethyl 7 8 dihydropteridine → AMP + H+ + 2 Amino 4 hydroxy 6 hydroxymethyl 7 8 dihydropteridine diphosphate  (cytosol)
   Genes: folK [WP_086508489_1] or WP_086510448.1

3. Dihydropteroate synthase, EC 2.5.1.15
   4-Aminobenzoate + 2 Amino 4 hydroxy 6 hydroxymethyl 7 8 dihydropteridine diphosphate → Dihydropteroate + Diphosphate  (cytosol)
   Genes: WP_086510462.1

4. Methylenetetrahydrofolate dehydrogenase (NADP), EC 1.5.1.5
   5,10-Methylenetetrahydrofolate + NADP+ ⇌ 5,10-Methenyltetrahydrofolate + NADPH  (cytosol)
   Genes: WP_086509720.1

5. Methenyltetrahydrofolate cyclohydrolase, EC 3.5.4.9
   H2O + 5,10-Methenyltetrahydrofolate ⇌ 10-Formyltetrahydrofolate + H+  (cytosol)
   Genes: WP_086509720.1

6. Formyltetrahydrofolate deformylase, EC 3.5.1.10
   10-Formyltetrahydrofolate + H2O → Formate + H+ + 5,6,7,8-Tetrahydrofolate  (cytosol)
   Genes: WP_086509640.1 or WP_086510492.1

7. Tetrahydrofolate aminomethyltransferase, EC 2.1.2.10
   H2O + 5,10-Methenyltetrahydrofolate → 5-Formyltetrahydrofolate + H+  (cytosol)
   Genes: WP_086509415.1

8. Aminomethyltransferase, EC 2.1.2.10
   5-Formyltetrahydrofolate + H+ → H2O + 5,10-Methenyltetrahydrofolate  (cytosol)
   Genes: C4S71_RS08330 [WP_086510692_1]

9. Methylenetetrahydrofolate dehydrogenase  NAD, EC 1.5.1.15
   5,10-Methylenetetrahydrofolate + NAD+ → 5,10-Methenyltetrahydrofolate + NADH  (cytosol)
   Genes: C4S71_RS19840 [WP_086511007_1]

10. 5 10 methylenetetrahydrofolatereductase  NADPH, EC 1.5.1.20
   2 H+ + 5,10-Methylenetetrahydrofolate + NADPH → 5-Methyltetrahydrofolate + NADP+  (cytosol)
   Genes: metF [WP_086511840_1]

11. Dihydrofolate reductase
   7,8-Dihydrofolate + NADP+ ⇌ NADPH + Folate  (cytosol)
   Genes: WP_086509468.1

12. Folate reductase, EC 1.5.1.3
   NADPH + Folate → 7,8-Dihydrofolate + NADP+  (cytosol)
   Genes: WP_086509468.1

Genes: WP_086509468.1, WP_086510462.1, C4S71_RS08330, WP_086509640.1, WP_086510492.1, WP_086509055.1, WP_086509699.1, folK, WP_086510448.1, WP_086509720.1, C4S71_RS19840, metF, WP_086509415.1

Subsystem: Folate Metabolism